CRISPR-Cas system in Marinomonas algicola SM1966

Genome GCF_014805825.1 (Gammaproteobacteria); 7 of 46 orthologous groups present.

- Cas1, CRISPR-Cas system-associated integrase Cas1 (COG1518): IEZ33_RS03480 (WP_191602336.1, 330 aa)
- Csa3, CRISPR-associated protein Csa3, CARF domain (COG3415): IEZ33_RS15995 (WP_191601015.1, 245 aa)
- Cas3f, CRISPR-Cas type I-F system-associated endonuclease/helicase Cas3f, fused to Cas2 domain (COG5932): IEZ33_RS20580 (WP_206696899.1, 717 aa), IEZ33_RS20585 (WP_206696900.1, 395 aa)
- Cas5f, CRISPR-Cas system type I-F effector complex subunit Cas5f/Csy2,  RAMP superfamily (COG5933): IEZ33_RS03495 (WP_191602338.1, 317 aa)
- Cas6f, CRISPR-Cas system endoribonuclease Cas6f/Csy4, RAMP superfamily (COG5935): IEZ33_RS03505 (WP_191602340.1, 203 aa)
- Cas7f, CRISPR-Cas system type I-F effector complex subunit Cas7f/Csy3,  RAMP superfamily (COG5936): IEZ33_RS03500 (WP_191602339.1, 345 aa)
- Cas8f, CRISPR-Cas system type I-F effector complex large subunit Cas8f (COG5943): IEZ33_RS03490 (WP_191602337.1, 494 aa)
Not found in this genome: Cas3 (COG1203), Csm5 (COG1332), Cmr4 (COG1336), Csm3 (COG1337), Cas2 (COG1343), Cas10 (COG1353), Cmr1 (COG1367), Csm2 (COG1421), Cas4 (COG1468), Csx1 (COG1517), Csm4 (COG1567), Cas6 (COG1583), Cmr6 (COG1604), Cas5 (COG1688), Cmr3 (COG1769), Cas7 (COG1857), Cas3 (COG2254), Cmr5 (COG3337), Cas9 (COG3513), Cas7 (COG3649), Csm6 (COG4006), Cas4 (COG4343), Cas6a (COG5551), Cas10d (COG5930), Cas12a (COG5931), Cas6e (COG5934), Cas8a4 (COG5937), Cas8b1 (COG5938), Cas8b2 (COG5939), Cas8b3 (COG5940), Cas8c (COG5941), Cas8e (COG5942), Cas8g1 (COG5944), Csb1gr7 (COG5945), Csb5gr5 (COG5946), Csc1gr5 (COG5947), Csc2gr7 (COG5948), Cse2gr11 (COG5949), Csx10gr5 (COG5950)
